Ribosome 30S subunit in Intestinibacillus NTUH-41-i26

Genome GCF_032769475.1 (Clostridia); 21 of 21 orthologous groups present.

- RpsA, Ribosomal protein S1 (COG0539): RX717_RS01030 (WP_054328499.1, 306 aa), RX717_RS03215 (WP_107630981.1, 274 aa), RX717_RS09085 (WP_107632073.1, 645 aa), RX717_RS12240 (WP_316960308.1, 263 aa)
- RpsB, Ribosomal protein S2 (COG0052): RX717_RS07565 (WP_054326002.1, 246 aa)
- RpsC, Ribosomal protein S3 (COG0092): RX717_RS13520 (WP_054326966.1, 261 aa)
- RpsD, Ribosomal protein S4 or related protein (COG0522): RX717_RS13410 (WP_054326948.1, 197 aa)
- RpsE, Ribosomal protein S5 (COG0098): RX717_RS13465 (WP_054326956.1, 167 aa)
- RpsF, Ribosomal protein S6 (COG0360): RX717_RS00020 (WP_054326603.1, 98 aa)
- RpsG, Ribosomal protein S7 (COG0049): RX717_RS09265 (WP_054327683.1, 156 aa)
- RpsH, Ribosomal protein S8 (COG0096): RX717_RS13480 (WP_054326959.1, 132 aa)
- RpsI, Ribosomal protein S9 (COG0103): RX717_RS03015 (WP_054326723.1, 135 aa)
- RpsJ, Ribosomal protein S10 (COG0051): RX717_RS13555 (WP_054326972.1, 103 aa)
- RpsK, Ribosomal protein S11 (COG0100): RX717_RS13415 (WP_054326949.1, 135 aa)
- RpsL, Ribosomal protein S12 (COG0048): RX717_RS09270 (WP_054327684.1, 139 aa)
- RpsM, Ribosomal protein S13 (COG0099): RX717_RS13420 (WP_054326950.1, 122 aa)
- RpsN, Ribosomal protein S14 (COG0199): RX717_RS13485 (WP_031475639.1, 61 aa)
- RpsO, Ribosomal protein S15P/S13E (COG0184): RX717_RS02435 (WP_031476090.1, 88 aa)
- RpsP, Ribosomal protein S16 (COG0228): RX717_RS14650 (WP_054327417.1, 80 aa)
- RpsQ, Ribosomal protein S17 (COG0186): RX717_RS13505 (WP_054326963.1, 85 aa)
- RpsR, Ribosomal protein S18 (COG0238): RX717_RS00010 (WP_054326601.1, 90 aa)
- RpsS, Ribosomal protein S19 (COG0185): RX717_RS13530 (WP_054326968.1, 93 aa)
- RpsT, Ribosomal protein S20 (COG0268): RX717_RS06900 (WP_054326254.1, 87 aa)
- RpsU, Ribosomal protein S21 (COG0828): RX717_RS05915 (WP_031472056.1, 60 aa)
